# Phosphotransferase system (PTS) - Lelliottia sp. WB101
KEGG pathway lew02060
Organism: Lelliottia sp. WB101 (Prokaryotes > Bacteria > Enterobacteria > Lelliottia)
Projected from a reference pathway through KEGG orthologs, so not all of it need apply to this organism.
Class: Environmental Information Processing > Membrane transport

[Interactions and regulation (reference wiring, genes placed by orthology)]
DAI21_11465 [ptsI] activates DAI21_11470 [ptsH] by phosphorylation.
DAI21_11470 [ptsH] activates the complex of DAI21_11460 [crr] + DAI21_18355 [ptsG], DAI21_20435 [nagE], the complex of DAI21_11025 [malX]/DAI21_09405 [malX]/DAI21_16680 [malX] + DAI21_11460 [crr], DAI21_10845 [scrA], DAI21_12405 [bglF]/DAI21_05435 [bglF]/DAI21_21475 [bglF], the complex of DAI21_09635 [ascF] + DAI21_11460 [crr], the complex of DAI21_01775 [treB] + DAI21_11460 [crr], DAI21_11460 [crr], the complex of celB group (celB, DAI21_19650 [celB], DAI21_09115 [celB], DAI21_01345 [celB], DAI21_17700 [celB], DAI21_04150 [celB], DAI21_21710 [celB]) + DAI21_14660 [celA] group (DAI21_14660 [celA], DAI21_03300 [celA], DAI21_17705 [celA], DAI21_04145 [celA]) + DAI21_03305 [celC]/DAI21_17695 [celC]/DAI21_04160 [celC], DAI21_03715 [mtlA], DAI21_20185 [mngA], the complex of DAI21_13935 [manZ] + DAI21_13940 [manY] + DAI21_13945 [manX], the complex of DAI21_07550 [agaV] + DAI21_07540 [agaE] + DAI21_07545 [agaW] + DAI21_07535 [agaF], the complex of DAI21_07520 [agaB] + DAI21_07535 [agaF] + DAI21_07510 [agaD] + DAI21_07515 [agaC], the complex of srlE + DAI21_09695 [srlB] + srlA, the complex of DAI21_11855 [ulaA]/DAI21_02125 [ulaA] + DAI21_11845 [ulaC]/DAI21_02115 [ulaC] + DAI21_11850 [ulaB]/DAI21_02120 [ulaB] and DAI21_21210 [ptsG] by phosphorylation.
The complex of DAI21_11460 [crr] + DAI21_18355 [ptsG] is linked to D-Glucose 6-phosphate (relation type not given).
The complex of DAI21_13935 [manZ] + DAI21_13940 [manY] + DAI21_13945 [manX] is linked to D-Mannose 6-phosphate (relation type not given).
DAI21_21210 [ptsG] is linked to D-Glucose 6-phosphate (relation type not given).
DAI21_20435 [nagE] is linked to N-Acetyl-D-glucosamine 6-phosphate (relation type not given).
The complex of DAI21_11025 [malX]/DAI21_09405 [malX]/DAI21_16680 [malX] + DAI21_11460 [crr] is linked to Maltose 6'-phosphate/D-Glucose 6-phosphate (relation type not given).
DAI21_12405 [bglF]/DAI21_05435 [bglF]/DAI21_21475 [bglF] is linked to Arbutin 6-phosphate/Salicin 6-phosphate (relation type not given).
DAI21_10845 [scrA] is linked to Sucrose 6-phosphate (relation type not given).
The complex of DAI21_09635 [ascF] + DAI21_11460 [crr] is linked to Arbutin 6-phosphate/Salicin 6-phosphate/6-Phospho-beta-D-glucosyl-(1,4)-D-glucose (relation type not given).
The complex of DAI21_07520 [agaB] + DAI21_07535 [agaF] + DAI21_07510 [agaD] + DAI21_07515 [agaC] is linked to D-Galactosamine 6-phosphate (relation type not given).
The complex of DAI21_07550 [agaV] + DAI21_07540 [agaE] + DAI21_07545 [agaW] + DAI21_07535 [agaF] is linked to N-Acetyl-D-galactosamine 6-phosphate (relation type not given).
DAI21_11460 [crr] is linked to N-Acetylmuramic acid 6-phosphate (relation type not given).
The complex of DAI21_01775 [treB] + DAI21_11460 [crr] is linked to alpha,alpha'-Trehalose 6-phosphate (relation type not given).
The complex of srlE + DAI21_09695 [srlB] + srlA is linked to Sorbitol 6-phosphate (relation type not given).
DAI21_20185 [mngA] is linked to 2-O-(6-Phospho-alpha-mannosyl)-D-glycerate (relation type not given).
DAI21_03715 [mtlA] is linked to D-Mannitol 1-phosphate (relation type not given).
The complex of DAI21_11855 [ulaA]/DAI21_02125 [ulaA] + DAI21_11845 [ulaC]/DAI21_02115 [ulaC] + DAI21_11850 [ulaB]/DAI21_02120 [ulaB] is linked to L-Ascorbate 6-phosphate (relation type not given).
The complex of celB group + DAI21_14660 [celA] group + DAI21_03305 [celC]/DAI21_17695 [celC]/DAI21_04160 [celC] is linked to N,N'-Diacetylchitobiose 6'-phosphate/6-Phospho-beta-D-glucosyl-(1,4)-D-glucose (relation type not given).
DAI21_11465 [ptsI] activates DAI21_12275 [fruB]/DAI21_11470 [ptsH] by phosphorylation.
DAI21_12275 [fruB]/DAI21_11470 [ptsH] activates DAI21_12285 [fruA] by phosphorylation.
D-Glucose is linked to the complex of DAI21_11460 [crr] + DAI21_18355 [ptsG] (relation type not given).
D-Mannose is linked to the complex of DAI21_13935 [manZ] + DAI21_13940 [manY] + DAI21_13945 [manX] (relation type not given).
DAI21_12280 [fruK] is linked to beta-D-Fructose 1,6-bisphosphate (relation type not given).
N-Acetyl-D-glucosamine is linked to DAI21_20435 [nagE] (relation type not given).
Maltose/D-Glucose is linked to the complex of DAI21_11025 [malX]/DAI21_09405 [malX]/DAI21_16680 [malX] + DAI21_11460 [crr] (relation type not given).
D-Glucose/D-Glucoside is linked to DAI21_21210 [ptsG] (relation type not given).
DAI21_09170 [ptsP] activates DAI21_07185 [ptsO] by phosphorylation.
DAI21_07185 [ptsO] activates DAI21_07195 [ptsN] by phosphorylation.
Sucrose is linked to DAI21_10845 [scrA] (relation type not given).
Arbutin/Salicin is linked to DAI21_12405 [bglF]/DAI21_05435 [bglF]/DAI21_21475 [bglF] (relation type not given).
Arbutin/Salicin/Cellobiose is linked to the complex of DAI21_09635 [ascF] + DAI21_11460 [crr] (relation type not given).
N-Acetyl-D-galactosamine is linked to the complex of DAI21_07550 [agaV] + DAI21_07540 [agaE] + DAI21_07545 [agaW] + DAI21_07535 [agaF] (relation type not given).
D-Galactosamine is linked to the complex of DAI21_07520 [agaB] + DAI21_07535 [agaF] + DAI21_07510 [agaD] + DAI21_07515 [agaC] (relation type not given).
Nitrogen is linked to DAI21_07195 [ptsN] (relation type not given).
alpha,alpha-Trehalose is linked to the complex of DAI21_01775 [treB] + DAI21_11460 [crr] (relation type not given).
N-Acetylmuramate is linked to DAI21_11460 [crr] (relation type not given).
D-Sorbitol is linked to the complex of srlE + DAI21_09695 [srlB] + srlA (relation type not given).
Mannitol is linked to DAI21_03715 [mtlA] (relation type not given).
2-O-(alpha-D-Mannosyl)-D-glycerate is linked to DAI21_20185 [mngA] (relation type not given).
Ascorbate is linked to the complex of DAI21_11855 [ulaA]/DAI21_02125 [ulaA] + DAI21_11845 [ulaC]/DAI21_02115 [ulaC] + DAI21_11850 [ulaB]/DAI21_02120 [ulaB] (relation type not given).
Cellobiose/Chitobiose is linked to the complex of celB group + DAI21_14660 [celA] group + DAI21_03305 [celC]/DAI21_17695 [celC]/DAI21_04160 [celC] (relation type not given).

[Genes]
DAI21_11465: phosphoenolpyruvate-protein phosphotransferase PtsI [K08483; EC 2.7.3.9]
DAI21_11470: phosphocarrier protein HPr [K02784]
DAI21_21210: PTS N-acetylglucosamine transporter subunit IICB [K20118; EC 2.7.1.199]
DAI21_11460: PTS glucose transporter subunit IIA [K02777; EC 2.7.1.-]
DAI21_18355: PTS glucose transporter subunit IIBC [K02779; EC 2.7.1.199]
DAI21_20435: PTS N-acetyl glucosamine transporter subunit IIABC [K02804; EC 2.7.1.193]
DAI21_11025: PTS glucose transporter subunit IIBC [K02791; EC 2.7.1.199, 2.7.1.208]
DAI21_09405: PTS glucose transporter subunit IIB [K02791; EC 2.7.1.199, 2.7.1.208]
DAI21_16680: PTS sugar transporter subunit IIBC [K02791; EC 2.7.1.199, 2.7.1.208]
DAI21_10845: PTS sugar transporter subunit IIC [K02810; EC 2.7.1.211]
DAI21_12405: PTS beta-glucoside transporter subunit IIABC [K02757; EC 2.7.1.-]
DAI21_05435: PTS beta-glucoside transporter subunit EIIBCA [K02757; EC 2.7.1.-]
DAI21_21475: PTS sugar transporter [K02757; EC 2.7.1.-]
DAI21_09635: PTS cellobiose/arbutin/salicin transporter subunit IIBC [K02753; EC 2.7.1.-]
DAI21_01470: PTS alpha-glucoside transporter subunit IIBC [K02750; EC 2.7.1.208, 2.7.1.-]
DAI21_01775: PTS trehalose transporter subunit IIBC [K02819; EC 2.7.1.201]
DAI21_03715: PTS mannitol transporter subunit IICBA [K02800; EC 2.7.1.197]
DAI21_20185: PTS 2-O-a-mannosyl-D-glycerate transporter subunit IIABC [K11200; EC 2.7.1.195]
DAI21_03305: PTS lactose/cellobiose transporter subunit IIA [K02759; EC 2.7.1.196, 2.7.1.205]
DAI21_17695: PTS N N'-diacetylchitobiose transporter subunit IIA [K02759; EC 2.7.1.196, 2.7.1.205]
DAI21_04160: PTS lactose/cellobiose transporter subunit IIA [K02759; EC 2.7.1.196, 2.7.1.205]
DAI21_14660: PTS cellobiose transporter subunit IIB [K02760; EC 2.7.1.196, 2.7.1.205]
DAI21_03300: PTS sugar transporter subunit IIB [K02760; EC 2.7.1.196, 2.7.1.205]
DAI21_17705: PTS sugar transporter subunit IIB [K02760; EC 2.7.1.196, 2.7.1.205]
DAI21_04145: PTS sugar transporter subunit IIB [K02760; EC 2.7.1.196, 2.7.1.205]
celB (DAI21_11270): PTS system, cellobiose-specific IIC component [K02761]
DAI21_19650: PTS cellobiose transporter subunit IIC [K02761]
DAI21_09115: PTS sugar transporter subunit IIC [K02761]
DAI21_01345: PTS cellobiose transporter subunit IIC [K02761]
DAI21_17700: PTS N,N'-diacetylchitobiose transporter subunit IIC [K02761]
DAI21_04150: PTS sugar transporter subunit IIC [K02761]
DAI21_21710: PTS sugar transporter subunit IIC [K02761]
DAI21_13945: PTS mannose transporter subunit IIAB [K02794; EC 2.7.1.191]
DAI21_13940: PTS mannose/fructose/sorbose transporter subunit IIC [K02795]
DAI21_13935: PTS mannose transporter subunit IID [K02796]
DAI21_07535: PTS N-acetylgalactosamine transporter subunit IIA [K02744; EC 2.7.1.-]
DAI21_07550: PTS N-acetylgalactosamine transporter subunit IIB [K02745; EC 2.7.1.-]
DAI21_07545: PTS mannose/fructose/sorbose/N-acetylgalactosamine transporter subunit IIC [K02746]
DAI21_07540: PTS N-acetylgalactosamine transporter subunit IID [K02747]
DAI21_07520: PTS N-acetylgalactosamine transporter subunit IIB [K10984; EC 2.7.1.-]
DAI21_07515: PTS N-acetylgalactosamine transporter subunit IIC [K10985]
DAI21_07510: PTS N-acetylgalactosamine transporter subunit IID [K10986]
DAI21_09695: PTS glucitol/sorbitol transporter subunit IIA [K02781; EC 2.7.1.198]
srlE (DAI21_09700): PTS glucitol/sorbitol transporter subunit IIB [K02782; EC 2.7.1.198]
srlA (DAI21_09705): PTS glucitol/sorbitol transporter subunit IIC [K02783]
DAI21_11845: PTS ascorbate transporter subunit IIA [K02821; EC 2.7.1.194]
DAI21_02115: PTS ascorbate transporter subunit IIA [K02821; EC 2.7.1.194]
DAI21_11850: PTS mannitol transporter subunit IIB [K02822; EC 2.7.1.194]
DAI21_02120: PTS ascorbate transporter subunit IIB [K02822; EC 2.7.1.194]
DAI21_11855: PTS ascorbate transporter subunit IIC [K03475]
DAI21_02125: PTS ascorbate transporter subunit IIC [K03475]
DAI21_12275: bifunctional PTS fructose transporter subunit IIA/HPr protein [K11183; EC 2.7.1.202]
DAI21_12285: PTS fructose transporter subunit IIBC [K02770; EC 2.7.1.202]
DAI21_12280: 1-phosphofructokinase [K00882; EC 2.7.1.56]
DAI21_09170: phosphoenolpyruvate-protein phosphotransferase PtsP [K08484; EC 2.7.3.9]
DAI21_07185: HPr family phosphocarrier protein [K08485]
DAI21_07195: PTS IIA-like nitrogen regulatory protein PtsN [K02806; EC 2.7.1.-]
